Organism: Aquella oligotrophica. Proteins placed by automatic annotation (unreviewed entries).

Member: 4-hydroxybenzoate polyprenyltransferase (EC 2.5.1.39). Genes: ubiA (CUN60_02970, A0A2I7N521)
  all-trans-octaprenyl diphosphate + 4-hydroxybenzoate = 4-hydroxy-3-(all-trans-octaprenyl)benzoate + diphosphate [RHEA:27782]
Member: 2-methoxy-6-polyprenyl-1,4-benzoquinol methylase (EC 2.1.1.201); demethylmenaquinone methyltransferase (EC 2.1.1.163). Genes: ubiE (CUN60_11675, A0A2I7N8Y4)
  a 2-methoxy-6-(all-trans-polyprenyl)benzene-1,4-diol + S-adenosyl-L-methionine = a 5-methoxy-2-methyl-3-(all-trans-polyprenyl)benzene-1,4-diol + S-adenosyl-L-homocysteine + H(+) [RHEA:28286]
  a 2-demethylmenaquinol + S-adenosyl-L-methionine = a menaquinol + S-adenosyl-L-homocysteine + H(+) [RHEA:42640]
Member: 3-demethylubiquinol 3-O-methyltransferase (EC 2.1.1.64); 2-polyprenyl-6-hydroxyphenol methylase (EC 2.1.1.222). Genes: ubiG (CUN60_07520, A0A2I7N7H5)
  a 3-demethylubiquinol + S-adenosyl-L-methionine = a ubiquinol + S-adenosyl-L-homocysteine + H(+) [RHEA:44380]
  a 3-(all-trans-polyprenyl)benzene-1,2-diol + S-adenosyl-L-methionine = a 2-methoxy-6-(all-trans-polyprenyl)phenol + S-adenosyl-L-homocysteine + H(+) [RHEA:31411]
Member: 3-demethoxyubiquinol 3-hydroxylase (EC 1.14.99.60). Genes: coq7 (CUN60_02870, A0A2I7N501)
  a 5-methoxy-2-methyl-3-(all-trans-polyprenyl)benzene-1,4-diol + AH2 + O2 = a 3-demethylubiquinol + A + H2O [RHEA:50908]
Other members. Genes: CUN60_02370 (A0A2I7N3Z9), CUN60_02375 (A0A2I7N4Q5), ubiK (CUN60_05055, A0A2I7N5E1), CUN60_11685 (A0A2I7N8Z0)

Pathway: ubiquinone biosynthesis (cofactor biosynthesis) in Aquella oligotrophica.
